Organism: Marivibrio halodurans. Proteins placed by automatic annotation (unreviewed entries).

Sub-pathway: GMP from guanine
Step 1 of 1: hypoxanthine phosphoribosyltransferase (EC 2.4.2.8); xanthine phosphoribosyltransferase (EC 2.4.2.22). Genes: gpt (KAJ83_16685, A0A8J7S508)
  IMP + diphosphate = hypoxanthine + 5-phospho-alpha-D-ribose 1-diphosphate [RHEA:17973]
  GMP + diphosphate = guanine + 5-phospho-alpha-D-ribose 1-diphosphate [RHEA:25424]
  XMP + diphosphate = xanthine + 5-phospho-alpha-D-ribose 1-diphosphate [RHEA:10800]

Pathway: GMP biosynthesis via salvage pathway (purine metabolism) in Marivibrio halodurans.
